L-tryptophan biosynthesis in Pedobacter heparinus DSM 2366

Class: Amino-acid biosynthesis. Proteins placed by automatic annotation (unreviewed entries).

Sub-pathway: L-tryptophan from chorismate
Step 2 of 5: anthranilate phosphoribosyltransferase (EC 2.4.2.18). Genes: trpD (Phep_3026, C6Y2L4)
  N-(5-phospho-beta-D-ribosyl)anthranilate + diphosphate = 5-phospho-alpha-D-ribose 1-diphosphate + anthranilate [RHEA:11768]
Step 3 of 5: phosphoribosylanthranilate isomerase (EC 5.3.1.24). Genes: trpF (Phep_3025, C6Y2L3)
  N-(5-phospho-beta-D-ribosyl)anthranilate = 1-(2-carboxyphenylamino)-1-deoxy-D-ribulose 5-phosphate [RHEA:21540]
Step 4 of 5: indole-3-glycerol-phosphate synthase (EC 4.1.1.48). Genes: trpC (Phep_4168, C6XX53)
  1-(2-carboxyphenylamino)-1-deoxy-D-ribulose 5-phosphate + H(+) = (1S,2R)-1-C-(indol-3-yl)glycerol 3-phosphate + CO2 + H2O [RHEA:23476]
Step 5 of 5: tryptophan synthase (EC 4.2.1.20). Genes: trpA (Phep_3023, C6Y2L1), trpB (Phep_3024, C6Y2L2)
  (1S,2R)-1-C-(indol-3-yl)glycerol 3-phosphate + L-serine = D-glyceraldehyde 3-phosphate + L-tryptophan + H2O [RHEA:10532]
